Organism: Chenopodium quinoa
Source: MapMan bin assignment (PLAZA 5.0)

Genes assigned to this bin (2):
- LOC110694244 (vacuolar-sorting protein BRO1-like)
- LOC110699950 (vacuolar-sorting protein BRO1-like)

MapMan bin: Vesicle trafficking > endocytic trafficking > ubiquitylated cargo adaptation > cargo deubiquitination > deubiquitinase recruiting protein (BRO1)
Identifier: 22.4.3.2.2
Parent bin: Vesicle trafficking > endocytic trafficking > ubiquitylated cargo adaptation > cargo deubiquitination
